Pathway: Carbon fixation pathways in prokaryotes - Streptomyces explomaris
KEGG pathway sexp00720
Organism: Streptomyces explomaris (Prokaryotes > Bacteria > Actinomycetota > Streptomyces)
The steps and any description are KEGG's general ones. This genome's genes are matched to them by orthology.
Only part of this genome's gene assignments is listed here.
Class: Metabolism > Energy metabolism

Reactions
(S)-Methylmalonyl-CoA => (R)-Methylmalonyl-CoA. (R)-Methylmalonyl-CoA <=> (S)-Methylmalonyl-CoA (R02765, EC 5.1.99.1). Catalysed by methylmalonyl-CoA/ethylmalonyl-CoA epimerase: mce (SLV14_002447).
Succinate <=> Fumarate. Quinone + Succinate <=> Hydroquinone + Fumarate (R02164, EC 1.3.5.1). Catalysed by succinate dehydrogenase flavoprotein subunit: SLV14_002718, sdhA (SLV14_002968), SLV14_005884; succinate dehydrogenase iron-sulfur subunit: SLV14_002719, SLV14_002969, SLV14_005883; succinate dehydrogenase cytochrome b subunit: sdhC (SLV14_002966), SLV14_005885; succinate dehydrogenase membrane anchor subunit: SLV14_002967.
Pyruvate => Phosphoenolpyruvate. ATP + Pyruvate + Orthophosphate <=> AMP + Phosphoenolpyruvate + Diphosphate (R00206, EC 2.7.9.1). Catalysed by pyruvate, orthophosphate dikinase: ppdK (SLV14_005413).
Phosphoenolpyruvate => Oxaloacetate. Orthophosphate + Oxaloacetate <=> H2O + Phosphoenolpyruvate + CO2 (R00345, EC 4.1.1.31). Catalysed by phosphoenolpyruvate carboxylase: ppc (SLV14_004822).
Succinate => Succinyl-CoA. ATP + Succinate + CoA <=> ADP + Orthophosphate + Succinyl-CoA (R00405, EC 6.2.1.5). Catalysed by succinyl-CoA synthetase alpha subunit: sucD (SLV14_003036); succinyl-CoA synthetase beta subunit: sucC (SLV14_003037).
Isocitrate => cis-Aconitate. Isocitrate <=> cis-Aconitate + H2O (R01900, EC 4.2.1.3). Catalysed by aconitate hydratase A / 2-methylisocitrate dehydratase: acnA (SLV14_001900).
cis-Aconitate => Citrate. Citrate <=> cis-Aconitate + H2O (R01325, EC 4.2.1.3). Catalysed by aconitate hydratase A / 2-methylisocitrate dehydratase: acnA.
5,10-Methylenetetrahydrofolate => 5-Methyltetrahydrofolate. 5-Methyltetrahydrofolate + NAD+ <=> 5,10-Methylenetetrahydrofolate + NADH + H+ (R07168, EC 1.5.1.54). Catalysed by methylenetetrahydrofolate reductase (NADH): metF (SLV14_005820).
Acetyl-CoA <=> Acetyl phosphate. Acetyl-CoA + Orthophosphate <=> CoA + Acetyl phosphate (R00230, EC 2.3.1.8). Catalysed by phosphate acetyltransferase: pta (SLV14_002419).
Acetate => Acetyl-CoA. ATP + Acetate + CoA <=> AMP + Diphosphate + Acetyl-CoA (R00235, EC 6.2.1.1). Catalysed by acetyl-CoA synthetase: acs (SLV14_003669).

Modules complete in this genome
Phosphate acetyltransferase-acetate kinase pathway, acetyl-CoA => acetate (M00579)
